N(7)-methylguanine-tRNA biosynthesis in Neptunomonas japonica JAMM 1380

Class: tRNA modification. Proteins placed by automatic annotation (unreviewed entries).

Member: tRNA (guanine(46)-N(7))-methyltransferase (EC 2.1.1.33). Genes: trmB (NEJAP_0211, A0A7R6SUY7)
  guanosine(46) in tRNA + S-adenosyl-L-methionine = N(7)-methylguanosine(46) in tRNA + S-adenosyl-L-homocysteine [RHEA:42708]
